AMP biosynthesis via salvage pathway in Oxalobacter formigenes OXCC13

Class: Purine metabolism. Proteins placed by automatic annotation (unreviewed entries).

Sub-pathway: AMP from ADP
Step 1 of 1: adenylate kinase (EC 2.7.4.3). Genes: adk (OFBG_02043, C3XCT9)
  AMP + ATP = 2 ADP [RHEA:12973]

Sub-pathway: AMP from adenine
Step 1 of 1: adenine phosphoribosyltransferase (EC 2.4.2.7). Genes: apt (OFBG_01671, C3XBR7)
  AMP + diphosphate = 5-phospho-alpha-D-ribose 1-diphosphate + adenine [RHEA:16609]
